MapMan bin: Lipid metabolism > glycerolipid biosynthesis > phosphatidylserine
Species: Panicum hallii
Database: MapMan bin assignment (PLAZA 5.0)
Identifier: 5.2.6
Parent bin: Lipid metabolism > glycerolipid biosynthesis
Child terms with annotated genes: Lipid metabolism > glycerolipid biosynthesis > phosphatidylserine > base-exchange pathway (2)

Lipid metabolism > glycerolipid biosynthesis > phosphatidylserine > base-exchange pathway (2):
Pahal.3G188100 Pahal.5G450900
